Guanine degradation in Clostridium ragsdalei P11

Class: Purine metabolism. Proteins placed by automatic annotation (unreviewed entries).

Sub-pathway: xanthine from guanine
Step 1 of 1: guanine deaminase (EC 3.5.4.3). Genes: guaD_1 (CLRAG_17200, A0A1A6AVF0)
  guanine + H2O + H(+) = xanthine + NH4(+) [RHEA:14665]
